Clusters of the STRING functional association network
Organism: Rosa chinensis

Wax synthase, Magnoliopsida, and Very long-chain fatty acid-CoA ligase activity: A0A2P6PNB3, A0A2P6PNE8, A0A2P6PNR4, A0A2P6PNS5, A0A2P6Q290
Wax synthase, and A20-like zinc finger: A0A2P6P6B7, A0A2P6PNH8, A0A2P6PPL9, A0A2P6RT05, A0A2P6SG45
Plastid fission, and Glutamine amidotransferase domain: A0A2P6PE41, A0A2P6PNL2, A0A2P6Q5D4, A0A2P6QCX8, A0A2P6R2G8, A0A2P6R2Q7, A0A2P6R4H9, A0A2P6RBT4, A0A2P6RBV5, A0A2P6RR11, A0A2P6S6J1, A0A2P6SNA1, A0A2P6SNW7
phosphatidylinositol-4-phosphate binding, and Extrinsic component of plastid membrane: A0A2P6PE41, A0A2P6PNL2, A0A2P6QCX8, A0A2P6R4H9, A0A2P6SNA1, A0A2P6SNW7
Mixed, incl. Queuine tRNA-ribosyltransferase-like, and Regulation of myeloid cell differentiation: A0A2P6P5F0, A0A2P6PD30, A0A2P6PDT5, A0A2P6PFJ4, A0A2P6PIF9, A0A2P6PIG0, A0A2P6PIG7, A0A2P6PQC8, A0A2P6PWV3, A0A2P6PYL9, A0A2P6PZG0, A0A2P6Q169, A0A2P6Q190, A0A2P6QA31, A0A2P6QH87, A0A2P6RE92, A0A2P6RGE7, A0A2P6RT33, A0A2P6S719, A0A2P6SL73, A0A2P6SN04
Mixed, incl. Queuine tRNA-ribosyltransferase-like, and Regulation of myeloid cell differentiation: A0A2P6PD30, A0A2P6PDT5, A0A2P6PFJ4, A0A2P6PIF9, A0A2P6PIG0, A0A2P6PIG7, A0A2P6PQC8, A0A2P6Q169, A0A2P6Q190, A0A2P6RE92, A0A2P6RGE7, A0A2P6RT33, A0A2P6S719, A0A2P6SL73, A0A2P6SN04
Queuine tRNA-ribosyltransferase-like, and PITH domain: A0A2P6PDT5, A0A2P6PFJ4, A0A2P6PIF9, A0A2P6PIG0, A0A2P6PIG7, A0A2P6PQC8, A0A2P6Q190, A0A2P6RGE7, A0A2P6RT33, A0A2P6SN04
Queuine tRNA-ribosyltransferase-like: A0A2P6PDT5, A0A2P6PFJ4, A0A2P6PIF9, A0A2P6PIG0, A0A2P6PIG7
Mixed, incl. Wybutosine metabolic process, and Methyltransferase Ppm1/Ppm2/Tcmp: A0A2P6P5F0, A0A2P6PWV3, A0A2P6PYL9, A0A2P6PZG0, A0A2P6QA31
Mixed, incl. Cytokinesis by cell plate formation, and Chk1/Chk2(Cds1) mediated inactivation of Cyclin B:Cdk1 complex: A0A2P6P3M2, A0A2P6P4L1, A0A2P6P5B2, A0A2P6P9K6, A0A2P6PC28, A0A2P6PD55, A0A2P6PKK2, A0A2P6PPK4, A0A2P6PR89, A0A2P6PSS4, A0A2P6PW66, A0A2P6PY80, A0A2P6Q072, A0A2P6Q401, A0A2P6Q498, A0A2P6Q980, A0A2P6QD55, A0A2P6QFH2, A0A2P6QFH5, A0A2P6QHF6, A0A2P6QK53, A0A2P6QKW1, A0A2P6QLK2, A0A2P6QNQ8, A0A2P6QQC0, A0A2P6QTB5, A0A2P6QUF2, A0A2P6QY17, A0A2P6R029, A0A2P6R0T9, A0A2P6R207, A0A2P6R6E9, A0A2P6RCL0, A0A2P6REA0, A0A2P6RG74, A0A2P6RIT5, A0A2P6RJY0, A0A2P6RKJ9, A0A2P6RQI8, A0A2P6RSZ5, A0A2P6RT13, A0A2P6RXF8, A0A2P6S1X4, A0A2P6S1Y2, A0A2P6S1Y8, A0A2P6S1Z1, A0A2P6S3M4, A0A2P6S7N9, A0A2P6S7T0, A0A2P6SAZ9, A0A2P6SBS1, A0A2P6SFB0, A0A2P6SIY2, A0A2P6SKV5, A0A2P6SL13, A0A2P6SL22
Mixed, incl. Cytokinesis by cell plate formation, and Chk1/Chk2(Cds1) mediated inactivation of Cyclin B:Cdk1 complex: A0A2P6P3M2, A0A2P6P4L1, A0A2P6P5B2, A0A2P6P9K6, A0A2P6PD55, A0A2P6PKK2, A0A2P6PPK4, A0A2P6PR89, A0A2P6PSS4, A0A2P6PW66, A0A2P6PY80, A0A2P6Q072, A0A2P6Q498, A0A2P6Q980, A0A2P6QD55, A0A2P6QFH2, A0A2P6QFH5, A0A2P6QHF6, A0A2P6QK53, A0A2P6QKW1, A0A2P6QLK2, A0A2P6QNQ8, A0A2P6QQC0, A0A2P6QUF2, A0A2P6R029, A0A2P6R207, A0A2P6R6E9, A0A2P6RCL0, A0A2P6REA0, A0A2P6RG74, A0A2P6RIT5, A0A2P6RJY0, A0A2P6RKJ9, A0A2P6RSZ5, A0A2P6RT13, A0A2P6S1X4, A0A2P6S1Y2, A0A2P6S1Y8, A0A2P6S3M4, A0A2P6S7N9, A0A2P6S7T0, A0A2P6SAZ9, A0A2P6SBS1, A0A2P6SFB0, A0A2P6SIY2, A0A2P6SKV5, A0A2P6SL13, A0A2P6SL22
Mixed, incl. Cytokinesis by cell plate formation, and Positive regulation of ERAD pathway: A0A2P6P3M2, A0A2P6P4L1, A0A2P6P5B2, A0A2P6P9K6, A0A2P6PD55, A0A2P6PKK2, A0A2P6PPK4, A0A2P6PR89, A0A2P6PSS4, A0A2P6PW66, A0A2P6Q980, A0A2P6QD55, A0A2P6QFH2, A0A2P6QFH5, A0A2P6QHF6, A0A2P6QK53, A0A2P6QKW1, A0A2P6QNQ8, A0A2P6QQC0, A0A2P6QUF2, A0A2P6R029, A0A2P6RCL0, A0A2P6REA0, A0A2P6RG74, A0A2P6RIT5, A0A2P6RKJ9, A0A2P6RSZ5, A0A2P6RT13, A0A2P6S1X4, A0A2P6S1Y2, A0A2P6S1Y8, A0A2P6S3M4, A0A2P6S7T0, A0A2P6SAZ9, A0A2P6SBS1, A0A2P6SFB0, A0A2P6SIY2, A0A2P6SKV5, A0A2P6SL13, A0A2P6SL22
Mixed, incl. Cytokinesis by cell plate formation, and Dynamin GTPase effector domain: A0A2P6P3M2, A0A2P6P4L1, A0A2P6P9K6, A0A2P6PKK2, A0A2P6PPK4, A0A2P6QFH5, A0A2P6QHF6, A0A2P6QK53, A0A2P6QNQ8, A0A2P6QQC0, A0A2P6R029, A0A2P6RCL0, A0A2P6REA0, A0A2P6RG74, A0A2P6RIT5, A0A2P6RSZ5, A0A2P6RT13, A0A2P6S1X4, A0A2P6S1Y8, A0A2P6S3M4, A0A2P6S7T0, A0A2P6SAZ9, A0A2P6SKV5
Mixed, incl. HAUS augmin-like complex subunit 2, and Coiled-coil domain-containing protein SCD2-like: A0A2P6P3M2, A0A2P6P4L1, A0A2P6P9K6, A0A2P6PPK4, A0A2P6QFH5, A0A2P6QHF6, A0A2P6R029, A0A2P6RCL0, A0A2P6RG74, A0A2P6RT13, A0A2P6S1X4, A0A2P6S1Y8, A0A2P6S3M4, A0A2P6S7T0, A0A2P6SAZ9, A0A2P6SKV5
Mixed, incl. HAUS augmin-like complex subunit 2, and Carnosine N-methyltransferase: A0A2P6P3M2, A0A2P6PPK4, A0A2P6QFH5, A0A2P6QHF6, A0A2P6R029, A0A2P6RCL0, A0A2P6RT13, A0A2P6S1X4, A0A2P6S1Y8, A0A2P6S7T0
Mixed, incl. Carnosine N-methyltransferase, and Coiled-coil domain-containing protein SCD2-like: A0A2P6PPK4, A0A2P6QFH5, A0A2P6QHF6, A0A2P6R029, A0A2P6S1X4
Mixed, incl. CDK5 regulatory subunit-associated protein 3, and HAUS augmin-like complex subunit 2: A0A2P6P3M2, A0A2P6RCL0, A0A2P6RT13, A0A2P6S1Y8, A0A2P6S7T0
Mixed, incl. Coiled-coil domain-containing protein SCD2-like, and Regulation of Rab protein signal transduction: A0A2P6P4L1, A0A2P6P9K6, A0A2P6RG74, A0A2P6S3M4, A0A2P6SAZ9
Mixed, incl. Dynamin GTPase effector domain, and Tapt1 family: A0A2P6PKK2, A0A2P6QK53, A0A2P6QQC0, A0A2P6RIT5, A0A2P6RSZ5
Mixed, incl. HAUS augmin-like complex subunit 2, and Transcription facto Tfc3-like: A0A2P6P5B2, A0A2P6PD55, A0A2P6PR89, A0A2P6PSS4, A0A2P6PW66, A0A2P6Q980, A0A2P6QD55, A0A2P6QFH2, A0A2P6QUF2, A0A2P6RKJ9, A0A2P6S1Y2, A0A2P6SFB0, A0A2P6SIY2, A0A2P6SL22
Mixed, incl. Transcription facto Tfc3-like, and Uncharacterized GPI-anchored protein At1g61900-lke: A0A2P6P5B2, A0A2P6PW66, A0A2P6Q980, A0A2P6QUF2, A0A2P6RKJ9
HAUS augmin-like complex subunit 2, and Protein PSK SIMULATOR: A0A2P6PR89, A0A2P6PSS4, A0A2P6QFH2, A0A2P6S1Y2, A0A2P6SIY2
Mixed, incl. ASXL, HARE-HTH domain, and Mediator of RNA polymerase II transcription subunit 25, von Willebrand factor type A domain: A0A2P6Q498, A0A2P6QLK2, A0A2P6R207, A0A2P6RJY0, A0A2P6S7N9
Mixed, incl. Endonuclease MutS2, and IPT domain: A0A2P6Q401, A0A2P6QY17, A0A2P6R0T9, A0A2P6RQI8, A0A2P6RXF8
Mostly uncharacterized, incl. Enhancer of mRNA-decapping protein 4-like, and Middle or third domain of peptidase_M16: A0A2P6P3R0, A0A2P6P3S0, A0A2P6PD07, A0A2P6PMA6, A0A2P6PP49, A0A2P6PQ01, A0A2P6PR52, A0A2P6PRD7, A0A2P6QBS0, A0A2P6QBV1, A0A2P6QCY5, A0A2P6QEV2, A0A2P6QFM3, A0A2P6QGJ7, A0A2P6QJV8, A0A2P6QL17, A0A2P6QLE2, A0A2P6QME7, A0A2P6QNM7, A0A2P6QPE8, A0A2P6QPF6, A0A2P6QPY0, A0A2P6QQ11, A0A2P6QYE5, A0A2P6R554, A0A2P6RU03, A0A2P6RVB9, A0A2P6RYN0, A0A2P6S009, A0A2P6S160, A0A2P6SC66, A0A2P6SCH3, A0A2P6SFC3, A0A2P6SFF4, A0A2P6SJX5, A0A2P6SK87
Mostly uncharacterized, incl. PAP/25A-associated, and Regulation of Rab protein signal transduction: A0A2P6P3R0, A0A2P6PD07, A0A2P6PMA6, A0A2P6PP49, A0A2P6PQ01, A0A2P6QBV1, A0A2P6QEV2, A0A2P6QFM3, A0A2P6QGJ7, A0A2P6QL17, A0A2P6QME7, A0A2P6QNM7, A0A2P6R554, A0A2P6S009, A0A2P6SFC3, A0A2P6SFF4, A0A2P6SJX5
Mixed, incl. Regulation of Rab protein signal transduction, and Response to peptide hormone: A0A2P6P3R0, A0A2P6PD07, A0A2P6PMA6, A0A2P6PP49, A0A2P6PQ01, A0A2P6QBV1, A0A2P6QFM3, A0A2P6QME7, A0A2P6QNM7, A0A2P6S009
Mixed, incl. Response to peptide hormone, and 6-phosphofructokinase activity: A0A2P6PMA6, A0A2P6PP49, A0A2P6PQ01, A0A2P6QBV1, A0A2P6QNM7
Mixed, incl. Enhancer of mRNA-decapping protein 4-like, and ASXL, HARE-HTH domain: A0A2P6PR52, A0A2P6PRD7, A0A2P6QCY5, A0A2P6QLE2, A0A2P6QPE8, A0A2P6QPF6, A0A2P6QPY0, A0A2P6QQ11, A0A2P6QYE5, A0A2P6RU03, A0A2P6RVB9, A0A2P6RYN0, A0A2P6S160, A0A2P6SC66, A0A2P6SCH3, A0A2P6SK87
Mixed, incl. Enhancer of mRNA-decapping protein 4-like, and ASXL, HARE-HTH domain: A0A2P6PRD7, A0A2P6QPE8, A0A2P6QPF6, A0A2P6QPY0, A0A2P6QQ11, A0A2P6QYE5, A0A2P6RU03, A0A2P6RVB9, A0A2P6RYN0, A0A2P6SC66, A0A2P6SCH3
Mixed, incl. Amyloplast membrane, and Enhancer of mRNA-decapping protein 4-like: A0A2P6PRD7, A0A2P6QPE8, A0A2P6QYE5, A0A2P6RVB9, A0A2P6SC66
Mostly uncharacterized, incl. F/Y rich C-terminus, and Nuclear pore complex protein NUP214: A0A2P6P283, A0A2P6P9J3, A0A2P6PC02, A0A2P6PH51, A0A2P6PHY3, A0A2P6PIL5, A0A2P6PS68, A0A2P6PWL0, A0A2P6PZA3, A0A2P6Q1W7, A0A2P6Q5U0, A0A2P6Q6H5, A0A2P6QCX3, A0A2P6QES6, A0A2P6QJA3, A0A2P6QKW6, A0A2P6QNT6, A0A2P6QWS2, A0A2P6R1Y8, A0A2P6R4Q8, A0A2P6RDE0, A0A2P6RIG3, A0A2P6RIU3, A0A2P6RNE7, A0A2P6RTX4, A0A2P6S584, A0A2P6SHW3, A0A2P6SPH8
Mostly uncharacterized, incl. F/Y rich C-terminus, and Nuclear pore complex protein NUP214: A0A2P6P283, A0A2P6P9J3, A0A2P6PC02, A0A2P6PH51, A0A2P6PHY3, A0A2P6PIL5, A0A2P6PS68, A0A2P6PZA3, A0A2P6Q1W7, A0A2P6Q6H5, A0A2P6QCX3, A0A2P6QES6, A0A2P6QJA3, A0A2P6QKW6, A0A2P6QNT6, A0A2P6QWS2, A0A2P6R1Y8, A0A2P6R4Q8, A0A2P6RDE0, A0A2P6RIG3, A0A2P6RIU3, A0A2P6S584, A0A2P6SHW3
Mostly uncharacterized, incl. Protein localization to cell cortex, and Negative regulation of DNA endoreduplication: A0A2P6P283, A0A2P6P9J3, A0A2P6PC02, A0A2P6PIL5, A0A2P6PZA3, A0A2P6Q6H5, A0A2P6QES6, A0A2P6QJA3, A0A2P6QKW6, A0A2P6QWS2, A0A2P6R1Y8, A0A2P6R4Q8, A0A2P6RDE0, A0A2P6RIG3, A0A2P6RIU3, A0A2P6SHW3
Mostly uncharacterized, incl. Protein localization to cell cortex, and Negative regulation of DNA endoreduplication: A0A2P6P9J3, A0A2P6PIL5, A0A2P6Q6H5, A0A2P6QES6, A0A2P6QKW6, A0A2P6QWS2, A0A2P6R1Y8, A0A2P6R4Q8, A0A2P6RDE0, A0A2P6RIU3, A0A2P6SHW3
Mixed, incl. Negative regulation of DNA endoreduplication, and Domain of unknown function (DUF702): A0A2P6P9J3, A0A2P6Q6H5, A0A2P6QWS2, A0A2P6R4Q8, A0A2P6RIU3, A0A2P6SHW3
Mixed, incl. Protein localization to cell cortex, and Phagocytosis: A0A2P6PIL5, A0A2P6QES6, A0A2P6QKW6, A0A2P6R1Y8, A0A2P6RDE0
Mixed, incl. F/Y rich C-terminus, and Nuclear pore complex protein NUP214: A0A2P6PHY3, A0A2P6PS68, A0A2P6Q1W7, A0A2P6QCX3, A0A2P6QNT6, A0A2P6S584
Mixed, incl. Vesicle uncoating, and CW-type Zinc Finger: A0A2P6PWL0, A0A2P6Q5U0, A0A2P6RNE7, A0A2P6RTX4, A0A2P6SPH8
Protein NPG1-like, and Hyccin: A0A2P6PCQ7, A0A2P6PV20, A0A2P6Q0Z1, A0A2P6QR89, A0A2P6QUE9, A0A2P6R7L3, A0A2P6RQ53, A0A2P6S0F9, A0A2P6S7S9, A0A2P6S7U4
